Organism: Bathycoccus prasinos. Proteins placed by automatic annotation (unreviewed entries).

Other members. Genes: Bathy06g02140 (K8EFR6), Bathy11g01210 (K8EK83), Bathy06g04900 (K8EXE8)

Pathway: L-ascorbate biosynthesis (cofactor biosynthesis) in Bathycoccus prasinos.
